Organism: Seongchinamella unica. Proteins placed by automatic annotation (unreviewed entries).

Sub-pathway: dimethylallyl diphosphate from (2E)-4-hydroxy-3-methylbutenyl diphosphate
Step 1 of 1: 4-hydroxy-3-methylbut-2-enyl diphosphate reductase (EC 1.17.7.4). Genes: ispH (E2F43_12200, A0A4R5LPB6)
  isopentenyl diphosphate + 2 oxidized [2Fe-2S]-[ferredoxin] + H2O = (2E)-4-hydroxy-3-methylbut-2-enyl diphosphate + 2 reduced [2Fe-2S]-[ferredoxin] + 2 H(+) [RHEA:24488]
  dimethylallyl diphosphate + 2 oxidized [2Fe-2S]-[ferredoxin] + H2O = (2E)-4-hydroxy-3-methylbut-2-enyl diphosphate + 2 reduced [2Fe-2S]-[ferredoxin] + 2 H(+) [RHEA:24825]

Pathway: dimethylallyl diphosphate biosynthesis (isoprenoid biosynthesis) in Seongchinamella unica.
